Redox homeostasis > ascorbate-based redox regulation > ascorbate metabolism > L-galactose biosynthesis pathway > L-galactose-1-phosphate phosphatase (VTC4)
Cucumis sativus L., MapMan bin assignment (PLAZA 5.0)

Identifier: 10.5.6.1.6
Parent bin: Redox homeostasis > ascorbate-based redox regulation > ascorbate metabolism > L-galactose biosynthesis pathway

Genes assigned to this bin (2):
- CsaV3_1G017100
- CsaV3_6G048460
